Organism: Eufriesea mexicana. Proteins placed by automatic annotation (unreviewed entries).

Other members. Genes: WN48_08149 (A0A310SKI5)

Pathway: oxidative phosphorylation (energy metabolism) in Eufriesea mexicana.
